Glutathione metabolism in Ornithorhynchus anatinus

Class: Sulfur metabolism. Proteins placed by automatic annotation (unreviewed entries).

Member: glutathione gamma-glutamate hydrolase (EC 3.4.19.13); gamma-glutamyltransferase (EC 2.3.2.2). Genes: GGT7 (A0A6I8NRS9)
  an S-substituted glutathione + H2O = an S-substituted L-cysteinylglycine + L-glutamate [RHEA:59468]
  glutathione + H2O = L-cysteinylglycine + L-glutamate [RHEA:28807]
  an N-terminal (5-L-glutamyl)-[peptide] + an alpha-amino acid = 5-L-glutamyl amino acid + an N-terminal L-alpha-aminoacyl-[peptide] [RHEA:23904]
